Organism: Geodermatophilus nigrescens. Proteins placed by automatic annotation (unreviewed entries).

Sub-pathway: L-homoserine from L-aspartate
Step 1 of 3: aspartate kinase (EC 2.7.2.4). Genes: SAMN05444351_0321 (A0A1M5DCH7)
  L-aspartate + ATP = 4-phospho-L-aspartate + ADP [RHEA:23776]
Step 2 of 3: aspartate-semialdehyde dehydrogenase (EC 1.2.1.11). Genes: asd (SAMN05444351_0322, A0A1M5DCI2)
  L-aspartate 4-semialdehyde + phosphate + NADP(+) = 4-phospho-L-aspartate + NADPH + H(+) [RHEA:24284]
Step 3 of 3: homoserine dehydrogenase (EC 1.1.1.3). Genes: SAMN05444351_3676 (A0A1M5NT50)
  L-homoserine + NAD(+) = L-aspartate 4-semialdehyde + NADH + H(+) [RHEA:15757]
  L-homoserine + NADP(+) = L-aspartate 4-semialdehyde + NADPH + H(+) [RHEA:15761]

Sub-pathway: L-methionine from L-homocysteine (MetH route)
Step 1 of 1: methionine synthase (EC 2.1.1.13). Genes: SAMN05444351_1838 (A0A1M5I1D8)
  (6S)-5-methyl-5,6,7,8-tetrahydrofolate + L-homocysteine = (6S)-5,6,7,8-tetrahydrofolate + L-methionine [RHEA:11172]

Sub-pathway: O-acetyl-L-homoserine from L-homoserine
Step 1 of 1: homoserine O-acetyltransferase (EC 2.3.1.31). Genes: metXA (SAMN05444351_2892, A0A1M5LSR4)
  L-homoserine + acetyl-CoA = O-acetyl-L-homoserine + CoA [RHEA:13701]

Pathway: L-methionine biosynthesis via de novo pathway (amino-acid biosynthesis) in Geodermatophilus nigrescens.
